D-glycero-D-manno-heptose 7-phosphate biosynthesis in Nitrosomonas eutropha C91

Class: Carbohydrate biosynthesis. Proteins placed by automatic annotation (unreviewed entries).

Sub-pathway: D-glycero-alpha-D-manno-heptose 7-phosphate and D-glycero-beta-D-manno-heptose 7-phosphate from sedoheptulose 7-phosphate
Step 1 of 1: D-sedoheptulose-7-phosphate isomerase (EC 5.3.1.28). Genes: gmhA (Neut_0158, Q0AJM5)
  2 D-sedoheptulose 7-phosphate = D-glycero-alpha-D-manno-heptose 7-phosphate + D-glycero-beta-D-manno-heptose 7-phosphate [RHEA:27489]
